One subsystem of EMBL GEMs Planifilum fulgidum DSM 44945, a genome-scale metabolic model of Planifilum fulgidum DSM 44945: 121 reactions and 14 genes.
The model file names no subsystems; reactions are grouped by the subsystem or pathway that their identifiers have in BiGG, VMH, KEGG or MetaCyc, so a group may be only a fragment of its pathway.

1. 2-acyl-glycerophospho-glycerol acyltransferase (n-C16:0)
   2-Acyl-sn-glycero-3-phosphoglycerol (n-C16:0) + ATP + Hexadecanoate (n-C16:0) → AMP + Phosphatidylglycerol (dihexadecanoyl, n-C16:0) + Diphosphate  (cytosol)

2. Acyl-(acyl carrier protein):phosphate acyltransferase (C12:0)
   Dodecanoyl-ACP (n-C12:0ACP) + H+ + Phosphate → Acyl carrier protein + Dodecanoly-phosphate (n-C12:0)  (cytosol)
   Genes: WP_092040073.1

3. Acyl-phosphate:glycerol-3-phosphate acyltransferase (C12:0)
   Dodecanoly-phosphate (n-C12:0) + Glycerol 3-phosphate → 1-dodecanoyl-sn-glycerol 3-phosphate + H+ + Phosphate  (cytosol)
   Genes: WP_092035933.1

4. 1-tetradecanoyl-sn-glycerol 3-phosphate O-acyltransferase (n-C12:0), EC 2.3.1.51
   1-dodecanoyl-sn-glycerol 3-phosphate + Dodecanoyl-ACP (n-C12:0ACP) → Acyl carrier protein + 1,2-didodecanoyl-sn-glycerol 3-phosphate  (cytosol)

5. CDP-diacylglycerol synthetase (n-C12:0), EC 2.7.7.41
   CTP + H+ + 1,2-didodecanoyl-sn-glycerol 3-phosphate → CDP-1,2-didodecanoylglycerol + Diphosphate  (cytosol)
   Genes: WP_092037984.1

6. Phosphatidylglycerol synthase (n-C12:0), EC 2.7.8.5
   CDP-1,2-didodecanoylglycerol + Glycerol 3-phosphate → CMP + H+ + Phosphatidylglycerophosphate (didodecanoyl, n-C12:0)  (cytosol)
   Genes: WP_092036294.1

7. Phosphatidylglycerol phosphate phosphatase (n-C14:0), EC 3.1.3.27
   H2O + Phosphatidylglycerophosphate (didodecanoyl, n-C12:0) → Phosphatidylglycerol (didodecanoyl, n-C12:0) + Phosphate  (cytosol)

8. Phosphatidylserine syntase (n-C12:0), EC 2.7.8.8
   CDP-1,2-didodecanoylglycerol + L-Serine → CMP + H+ + Phosphatidylserine (didodecanoyl, n-C12:0)  (cytosol)
   Genes: WP_092039433.1

9. Phosphatidylserine decarboxylase (n-C12:0), EC 4.1.1.65
   H+ + Phosphatidylserine (didodecanoyl, n-C12:0) → CO2 + Phosphatidylethanolamine (didodecanoyl, n-C12:0)  (cytosol)
   Genes: WP_092041070.1

10. Acyl-(acyl carrier protein):phosphate acyltransferase (C14:0)
   H+ + Myristoyl-ACP (n-C14:0ACP) + Phosphate → Acyl carrier protein + Tetradecanoyl-phosphate (n-C14:0)  (cytosol)
   Genes: WP_092040073.1

11. Acyl-phosphate:glycerol-3-phosphate acyltransferase (C14:0)
   Glycerol 3-phosphate + Tetradecanoyl-phosphate (n-C14:0) → 1-tetradecanoyl-sn-glycerol 3-phosphate + H+ + Phosphate  (cytosol)
   Genes: WP_092035933.1

12. 1-tetradecanoyl-sn-glycerol 3-phosphate O-acyltransferase (n-C14:0), EC 2.3.1.51
   1-tetradecanoyl-sn-glycerol 3-phosphate + Myristoyl-ACP (n-C14:0ACP) → Acyl carrier protein + 1,2-ditetradecanoyl-sn-glycerol 3-phosphate  (cytosol)

13. CDP-diacylglycerol synthetase (n-C14:0), EC 2.7.7.41
   CTP + H+ + 1,2-ditetradecanoyl-sn-glycerol 3-phosphate → CDP-1,2-ditetradecanoylglycerol + Diphosphate  (cytosol)
   Genes: WP_092037984.1

14. Phosphatidylglycerol synthase (n-C14:0)
   CDP-1,2-ditetradecanoylglycerol + Glycerol 3-phosphate → CMP + H+ + Phosphatidylglycerophosphate (ditetradecanoyl, n-C14:0)  (cytosol)
   Genes: WP_092036294.1

15. Phosphatidylserine syntase (n-C14:0)
   CDP-1,2-ditetradecanoylglycerol + L-Serine → CMP + H+ + Phosphatidylserine (ditetradecanoyl, n-C14:0)  (cytosol)
   Genes: WP_092039433.1

16. Phosphatidylserine decarboxylase (n-C14:0)
   H+ + Phosphatidylserine (ditetradecanoyl, n-C14:0) → CO2 + Phosphatidylethanolamine (ditetradecanoyl, n-C14:0)  (cytosol)
   Genes: WP_092041070.1

17. Acylphosphatase (C14:0)
   H2O + Tetradecanoyl-phosphate (n-C14:0) → 2 H+ + Phosphate + Tetradecanoate (n-C14:0)  (cytosol)

18. 2-acyl-glycerophospho-glycerol acyltransferase (n-C14:0)
   2-Acyl-sn-glycero-3-phosphoglycerol (n-C14:0) + ATP + Tetradecanoate (n-C14:0) → AMP + Phosphatidylglycerol (ditetradecanoyl, n-C14:0) + Diphosphate  (cytosol)

19. Acyl-(acyl carrier protein):phosphate acyltransferase (C14:1)
   H+ + Phosphate + Cis-tetradec-7-enoyl-[acyl-carrier protein] (n-C14:1) → Acyl carrier protein + Tetradecanoyl-phosphate (n-C14:1)  (cytosol)
   Genes: WP_092040073.1

20. Acyl-phosphate:glycerol-3-phosphate acyltransferase (C14:1)
   Glycerol 3-phosphate + Tetradecanoyl-phosphate (n-C14:1) → 1-tetradec-7-enoyl-sn-glycerol 3-phosphate + H+ + Phosphate  (cytosol)
   Genes: WP_092035933.1

21. 1-tetradec-7-enoyl-sn-glycerol 3-phosphate O-acyltransferase (n-C14:1), EC 2.3.1.51
   1-tetradec-7-enoyl-sn-glycerol 3-phosphate + Cis-tetradec-7-enoyl-[acyl-carrier protein] (n-C14:1) → Acyl carrier protein + 1,2-ditetradec-7-enoyl-sn-glycerol 3-phosphate  (cytosol)

22. CDP-diacylglycerol synthetase (n-C14:1), EC 2.7.7.41
   CTP + H+ + 1,2-ditetradec-7-enoyl-sn-glycerol 3-phosphate → CDP-1,2-ditetradec-7-enoylglycerol + Diphosphate  (cytosol)

23. Phosphatidylglycerol synthase (n-C14:1)
   CDP-1,2-ditetradec-7-enoylglycerol + Glycerol 3-phosphate → CMP + H+ + Phosphatidylglycerophosphate (ditetradec-7-enoyl, n-C14:1)  (cytosol)
   Genes: WP_092036294.1

24. Phosphatidylserine syntase (n-C14:1)
   CDP-1,2-ditetradec-7-enoylglycerol + L-Serine → CMP + H+ + Phosphatidylserine (ditetradec-7-enoyl, n-C14:1)  (cytosol)
   Genes: WP_092039433.1

25. Phosphatidylserine decarboxylase (n-C14:1)
   H+ + Phosphatidylserine (ditetradec-7-enoyl, n-C14:1) → CO2 + Phosphatidylethanolamine (ditetradec-7-enoyl, n-C14:1)  (cytosol)
   Genes: WP_092041070.1

26. Acyl-(acyl carrier protein):phosphate acyltransferase (C16:0)
   H+ + Palmitoyl-ACP (n-C16:0ACP) + Phosphate → Acyl carrier protein + Hexadecanoyl-phosphate (n-C16:0)  (cytosol)
   Genes: WP_092040073.1

27. Acyl-phosphate:glycerol-3-phosphate acyltransferase (C16:0)
   Glycerol 3-phosphate + Hexadecanoyl-phosphate (n-C16:0) → 1-hexadecanoyl-sn-glycerol 3-phosphate + H+ + Phosphate  (cytosol)
   Genes: WP_092035933.1

28. 1-hexadecanoyl-sn-glycerol 3-phosphate O-acyltransferase (n-C16:0), EC 2.3.1.51
   1-hexadecanoyl-sn-glycerol 3-phosphate + Palmitoyl-ACP (n-C16:0ACP) → Acyl carrier protein + 1,2-dihexadecanoyl-sn-glycerol 3-phosphate  (cytosol)
   Genes: WP_092035925.1 or WP_092036082.1

29. CDP-diacylglycerol synthetase (n-C16:0), EC 2.7.7.41
   CTP + H+ + 1,2-dihexadecanoyl-sn-glycerol 3-phosphate → CDP-1,2-dihexadecanoylglycerol + Diphosphate  (cytosol)
   Genes: WP_092037984.1

30. Phosphatidylglycerol synthase (n-C16:0), EC 2.7.8.5
   CDP-1,2-dihexadecanoylglycerol + Glycerol 3-phosphate → CMP + H+ + Phosphatidylglycerophosphate (dihexadecanoyl, n-C16:0)  (cytosol)
   Genes: WP_092036294.1

31. Phosphatidylserine syntase (n-C16:0), EC 2.7.8.8
   CDP-1,2-dihexadecanoylglycerol + L-Serine → CMP + H+ + Phosphatidylserine (dihexadecanoyl, n-C16:0)  (cytosol)
   Genes: WP_092039433.1

32. Phosphatidylserine decarboxylase (n-C16:0), EC 4.1.1.65
   H+ + Phosphatidylserine (dihexadecanoyl, n-C16:0) → CO2 + Phosphatidylethanolamine (dihexadecanoyl, n-C16:0)  (cytosol)
   Genes: WP_092041070.1

33. Acyl-(acyl carrier protein):phosphate acyltransferase (C16:1)
   H+ + Cis-hexadec-9-enoyl-[acyl-carrier protein] (n-C16:1) + Phosphate → Acyl carrier protein + Hexadecanoyl-phosphate (n-C16:1)  (cytosol)
   Genes: WP_092040073.1

34. Acyl-phosphate:glycerol-3-phosphate acyltransferase (C16:1)
   Glycerol 3-phosphate + Hexadecanoyl-phosphate (n-C16:1) → 1-hexadec-9-enoyl-sn-glycerol 3-phosphate + H+ + Phosphate  (cytosol)
   Genes: WP_092035933.1

35. 1-hexadec-7-enoyl-sn-glycerol 3-phosphate O-acyltransferase (n-C16:1), EC 2.3.1.51
   1-hexadec-9-enoyl-sn-glycerol 3-phosphate + Cis-hexadec-9-enoyl-[acyl-carrier protein] (n-C16:1) → Acyl carrier protein + 1,2-dihexadec-9-enoyl-sn-glycerol 3-phosphate  (cytosol)
   Genes: WP_092035925.1

36. CDP-diacylglycerol synthetase (n-C16:1), EC 2.7.7.41
   CTP + H+ + 1,2-dihexadec-9-enoyl-sn-glycerol 3-phosphate → CDP-1,2-dihexadec-9-enoylglycerol + Diphosphate  (cytosol)
   Genes: WP_092037984.1

37. Phosphatidylglycerol synthase (n-C16:1), EC 2.7.8.5
   CDP-1,2-dihexadec-9-enoylglycerol + Glycerol 3-phosphate → CMP + H+ + Phosphatidylglycerophosphate (dihexadec-9-enoyl, n-C16:1)  (cytosol)
   Genes: WP_092036294.1

38. Phosphatidylserine syntase (n-C16:1), EC 2.7.8.8
   CDP-1,2-dihexadec-9-enoylglycerol + L-Serine → CMP + H+ + Phosphatidylserine (dihexadec-9-enoyl, n-C16:1)  (cytosol)
   Genes: WP_092039433.1

39. Phosphatidylserine decarboxylase (n-C16:1), EC 4.1.1.65
   H+ + Phosphatidylserine (dihexadec-9-enoyl, n-C16:1) → CO2 + Phosphatidylethanolamine (dihexadec-9enoyl, n-C16:1)  (cytosol)
   Genes: WP_092041070.1

40. Acyl-(acyl carrier protein):phosphate acyltransferase (C18:0)
   H+ + Octadecanoyl-ACP (n-C18:0ACP) + Phosphate → Acyl carrier protein + Octadecanoyl-phosphate (n-C18:0)  (cytosol)
   Genes: WP_092040073.1

41. Acyl-phosphate:glycerol-3-phosphate acyltransferase (C18:0)
   Glycerol 3-phosphate + Octadecanoyl-phosphate (n-C18:0) → 1-octadecanoyl-sn-glycerol 3-phosphate + H+ + Phosphate  (cytosol)
   Genes: WP_092035933.1

42. 1-octadecanoyl-sn-glycerol 3-phosphate O-acyltransferase (n-C18:0), EC 2.3.1.51
   1-octadecanoyl-sn-glycerol 3-phosphate + Octadecanoyl-ACP (n-C18:0ACP) → Acyl carrier protein + 1,2-dioctadecanoyl-sn-glycerol 3-phosphate  (cytosol)
   Genes: WP_092035925.1

43. CDP-diacylglycerol synthetase (n-C18:0), EC 2.7.7.41
   CTP + H+ + 1,2-dioctadecanoyl-sn-glycerol 3-phosphate → CDP-1,2-dioctadecanoylglycerol + Diphosphate  (cytosol)
   Genes: WP_092037984.1

44. Phosphatidylglycerol synthase (n-C18:0), EC 2.7.8.5
   CDP-1,2-dioctadecanoylglycerol + Glycerol 3-phosphate → CMP + H+ + Phosphatidylglycerophosphate (dioctadecanoyl, n-C18:0)  (cytosol)
   Genes: WP_092036294.1

45. Phosphatidylserine syntase (n-C18:0), EC 2.7.8.8
   CDP-1,2-dioctadecanoylglycerol + L-Serine → CMP + H+ + Phosphatidylserine (dioctadecanoyl, n-C18:0)  (cytosol)
   Genes: WP_092039433.1

46. Phosphatidylserine decarboxylase (n-C18:0), EC 4.1.1.65
   H+ + Phosphatidylserine (dioctadecanoyl, n-C18:0) → CO2 + Phosphatidylethanolamine (dioctadecanoyl, n-C18:0)  (cytosol)
   Genes: WP_092041070.1

47. Acyl-(acyl carrier protein):phosphate acyltransferase (C18:1)
   H+ + Cis-octadec-11-enoyl-[acyl-carrier protein] (n-C18:1) + Phosphate → Acyl carrier protein + Octadecanoyl-phosphate (n-C18:1)  (cytosol)
   Genes: WP_092040073.1

48. Acyl-phosphate:glycerol-3-phosphate acyltransferase (C18:1)
   Glycerol 3-phosphate + Octadecanoyl-phosphate (n-C18:1) → 1-octadec-11-enoyl-sn-glycerol 3-phosphate + H+ + Phosphate  (cytosol)
   Genes: WP_092035933.1

49. 1-octadec-7-enoyl-sn-glycerol 3-phosphate O-acyltransferase (n-C18:1), EC 2.3.1.51
   1-octadec-11-enoyl-sn-glycerol 3-phosphate + Cis-octadec-11-enoyl-[acyl-carrier protein] (n-C18:1) → Acyl carrier protein + 1,2-dioctadec-11-enoyl-sn-glycerol 3-phosphate  (cytosol)
   Genes: WP_092035925.1

50. CDP-diacylglycerol synthetase (n-C18:1), EC 2.7.7.41
   CTP + H+ + 1,2-dioctadec-11-enoyl-sn-glycerol 3-phosphate → CDP-1,2-dioctadec-11-enoylglycerol + Diphosphate  (cytosol)
   Genes: WP_092037984.1

51. Phosphatidylglycerol synthase (n-C18:1), EC 2.7.8.5
   CDP-1,2-dioctadec-11-enoylglycerol + Glycerol 3-phosphate → CMP + H+ + Phosphatidylglycerophosphate (dioctadec-11-enoyl, n-C18:1)  (cytosol)
   Genes: WP_092036294.1

52. Phosphatidylserine syntase (n-C18:1), EC 2.7.8.8
   CDP-1,2-dioctadec-11-enoylglycerol + L-Serine → CMP + H+ + Phosphatidylserine (dioctadec-11-enoyl, n-C18:1)  (cytosol)
   Genes: WP_092039433.1

53. Phosphatidylserine decarboxylase (n-C18:1), EC 4.1.1.65
   H+ + Phosphatidylserine (dioctadec-11-enoyl, n-C18:1) → CO2 + Phosphatidylethanolamine (dioctadec-11-enoyl, n-C18:1)  (cytosol)
   Genes: WP_092041070.1

54. Diacylglycerol kinase (n-C12:0)
   1,2-Diacyl-sn-glycerol (didodecanoyl, n-C12:0) + ATP → ADP + H+ + 1,2-didodecanoyl-sn-glycerol 3-phosphate  (cytosol)
   Genes: WP_092035577.1

55. Diacylglycerol kinase (n-C14:0)
   1,2-Diacyl-sn-glycerol (ditetradecanoyl, n-C14:0) + ATP → ADP + H+ + 1,2-ditetradecanoyl-sn-glycerol 3-phosphate  (cytosol)
   Genes: WP_092035577.1

56. Diacylglycerol kinase (n-C14:1)
   1,2-Diacyl-sn-glycerol (ditetradec-7-enoyl, n-C14:1) + ATP → ADP + H+ + 1,2-ditetradec-7-enoyl-sn-glycerol 3-phosphate  (cytosol)

57. Diacylglycerol kinase (n-C16:0), EC 2.7.1.107
   1,2-Diacyl-sn-glycerol (dihexadecanoyl, n-C16:0) + ATP → ADP + H+ + 1,2-dihexadecanoyl-sn-glycerol 3-phosphate  (cytosol)
   Genes: WP_092035577.1

58. Diacylglycerol kinase (n-C16:1)
   1,2-Diacyl-sn-glycerol (dihexadec-9-enoyl, n-C16:1) + ATP → ADP + H+ + 1,2-dihexadec-9-enoyl-sn-glycerol 3-phosphate  (cytosol)
   Genes: WP_092035577.1

59. Diacylglycerol kinase (n-C18:0)
   1,2-Diacyl-sn-glycerol (dioctadecanoyl, n-C18:0) + ATP → ADP + H+ + 1,2-dioctadecanoyl-sn-glycerol 3-phosphate  (cytosol)
   Genes: WP_092035577.1

60. Diacylglycerol kinase (n-C18:1)
   1,2-Diacyl-sn-glycerol (dioctadec-11-enoyl, n-C18:1) + ATP → ADP + H+ + 1,2-dioctadec-11-enoyl-sn-glycerol 3-phosphate  (cytosol)
   Genes: WP_092035577.1

61. Lysophospholipase L2 (2-acylglycerophosphoethanolamine, n-C14:0)
   2-Acyl-sn-glycero-3-phosphoethanolamine (n-C14:0) + H2O → Sn-Glycero-3-phosphoethanolamine + H+ + Tetradecanoate (n-C14:0)  (cytosol)

62. Glycerophosphodiester phosphodiesterase (Glycerophosphoethanolamine), EC 3.1.4.46
   Sn-Glycero-3-phosphoethanolamine + H2O → Ethanolamine + Glycerol 3-phosphate + H+  (cytosol)
   Genes: WP_092039522.1 or WP_092040460.1

63. Glycerol-3-phosphate acyltransferase (C12:0), EC 2.3.1.15
   Dodecanoyl-ACP (n-C12:0ACP) + Glycerol 3-phosphate → 1-dodecanoyl-sn-glycerol 3-phosphate + Acyl carrier protein  (cytosol)
   Genes: WP_092040073.1

64. Glycerol-3-phosphate acyltransferase (C14:0), EC 2.3.1.15
   Glycerol 3-phosphate + Myristoyl-ACP (n-C14:0ACP) → 1-tetradecanoyl-sn-glycerol 3-phosphate + Acyl carrier protein  (cytosol)
   Genes: WP_092040073.1

65. Glycerol-3-phosphate acyltransferase (C16:0), EC 2.3.1.15
   Glycerol 3-phosphate + Palmitoyl-ACP (n-C16:0ACP) → 1-hexadecanoyl-sn-glycerol 3-phosphate + Acyl carrier protein  (cytosol)
   Genes: WP_092040073.1

66. Glycerol-3-phosphate acyltransferase (C16:1), EC 2.3.1.15
   Glycerol 3-phosphate + Cis-hexadec-9-enoyl-[acyl-carrier protein] (n-C16:1) → 1-hexadec-9-enoyl-sn-glycerol 3-phosphate + Acyl carrier protein  (cytosol)
   Genes: WP_092040073.1

67. Glycerol-3-phosphate acyltransferase (C18:0), EC 2.3.1.15
   Glycerol 3-phosphate + Octadecanoyl-ACP (n-C18:0ACP) → 1-octadecanoyl-sn-glycerol 3-phosphate + Acyl carrier protein  (cytosol)
   Genes: WP_092040073.1

68. Glycerol-3-phosphate acyltransferase (C18:1), EC 2.3.1.15
   Glycerol 3-phosphate + Cis-octadec-11-enoyl-[acyl-carrier protein] (n-C18:1) → 1-octadec-11-enoyl-sn-glycerol 3-phosphate + Acyl carrier protein  (cytosol)
   Genes: WP_092040073.1

69. Glycerol-3-phosphate dehydrogenase (NAD), EC 1.1.1.94
   Glycerol 3-phosphate + NAD+ ⇌ Dihydroxyacetone phosphate + H+ + NADH  (cytosol)
   Genes: WP_092035934.1 or WP_092038911.1

70. Glycerol 3 phosphate dehydrogenase  menaquinone 7
   Glycerol 3-phosphate + Menaquinone 7 → Dihydroxyacetone phosphate + Menaquinol 7  (cytosol)
   Genes: WP_092040450.1

71. Lysophospholipase L2 (2-acylglycerophosphoethanolamine, n-C14:1)
   2-Acyl-sn-glycero-3-phosphoethanolamine (n-C14:1) + H2O → Sn-Glycero-3-phosphoethanolamine + H+ + Tetradecenoate (n-C14:1)  (cytosol)

72. 2-acyl-glycerophospho-glycerol acyltransferase (n-C14:1)
   2-Acyl-sn-glycero-3-phosphoglycerol (n-C14:1) + ATP + Tetradecenoate (n-C14:1) → AMP + Phosphatidylglycerol (ditetradec-7-enoyl, n-C14:1) + Diphosphate  (cytosol)

73. Lysophospholipase L2 (2-acylglycerophosphoethanolamine, n-C16:1)
   2-Acyl-sn-glycero-3-phosphoethanolamine (n-C16:1) + H2O → Sn-Glycero-3-phosphoethanolamine + H+ + Hexadecenoate (n-C16:1)  (cytosol)

74. 2-acyl-glycerophospho-glycerol acyltransferase (n-C16:1)
   2-Acyl-sn-glycero-3-phosphoglycerol (n-C16:1) + ATP + Hexadecenoate (n-C16:1) → AMP + Phosphatidylglycerol (dihexadec-9-enoyl, n-C16:1) + Diphosphate  (cytosol)

75. Lysophospholipase L2 (2-acylglycerophosphoethanolamine, n-C18:1)
   2-Acyl-sn-glycero-3-phosphoethanolamine (n-C18:1) + H2O → Sn-Glycero-3-phosphoethanolamine + H+ + Octadecenoate (n-C18:1)  (cytosol)

76. 2-acyl-glycerophospho-glycerol acyltransferase (n-C18:1)
   2-Acyl-sn-glycero-3-phosphoglycerol (n-C18:1) + ATP + Octadecenoate (n-C18:1) → AMP + Phosphatidylglycerol (dioctadec-11-enoyl, n-C18:1) + Diphosphate  (cytosol)

77. Lysophospholipase L2 (2-acylglycerophosphoglycerol, n-C14:0)
   2-Acyl-sn-glycero-3-phosphoglycerol (n-C14:0) + H2O → Glycerophosphoglycerol + H+ + Tetradecanoate (n-C14:0)  (cytosol)

78. Glycerophosphodiester phosphodiesterase (Glycerophosphoglycerol), EC 3.1.4.46
   Glycerophosphoglycerol + H2O → Glycerol + Glycerol 3-phosphate + H+  (cytosol)
   Genes: WP_092039522.1 or WP_092040460.1

79. Lysophospholipase L2 (2-acylglycerophosphoglycerol, n-C16:1)
   2-Acyl-sn-glycero-3-phosphoglycerol (n-C16:1) + H2O → Glycerophosphoglycerol + H+ + Hexadecenoate (n-C16:1)  (cytosol)

80. Lysophospholipase L2 (2-acylglycerophosphoglycerol, n-C18:0)
   2-Acyl-sn-glycero-3-phosphoglycerol (n-C18:0) + H2O → Glycerophosphoglycerol + H+ + Octadecanoate (n-C18:0)  (cytosol)

81. 2-acyl-glycerophospho-glycerol acyltransferase (n-C18:0)
   2-Acyl-sn-glycero-3-phosphoglycerol (n-C18:0) + ATP + Octadecanoate (n-C18:0) → AMP + Phosphatidylglycerol (dioctadecanoyl, n-C18:0) + Diphosphate  (cytosol)

82. Lysophospholipase L2 (2-acylglycerophosphoglycerol, n-C18:1)
   2-Acyl-sn-glycero-3-phosphoglycerol (n-C18:1) + H2O → Glycerophosphoglycerol + H+ + Octadecenoate (n-C18:1)  (cytosol)

83. Phosphatidate phosphatase (periplasmic, n-C12:0)
   H2O + 1,2-didodecanoyl-sn-glycerol 3-phosphate → 1,2-Diacyl-sn-glycerol (didodecanoyl, n-C12:0) + Phosphate  (periplasm)

84. Phosphatidate phosphatase (periplasmic, n-C14:0)
   H2O + 1,2-ditetradecanoyl-sn-glycerol 3-phosphate → 1,2-Diacyl-sn-glycerol (ditetradecanoyl, n-C14:0) + Phosphate  (periplasm)

85. Phosphatidate phosphatase (periplasmic, n-C16:0), EC 3.1.3.4
   H2O + 1,2-dihexadecanoyl-sn-glycerol 3-phosphate → 1,2-Diacyl-sn-glycerol (dihexadecanoyl, n-C16:0) + Phosphate  (periplasm)

86. Phosphatidate phosphatase (periplasmic, n-C16:1)
   H2O + 1,2-dihexadec-9-enoyl-sn-glycerol 3-phosphate → 1,2-Diacyl-sn-glycerol (dihexadec-9-enoyl, n-C16:1) + Phosphate  (periplasm)

87. Phosphatidate phosphatase (periplasmic, n-C18:0)
   H2O + 1,2-dioctadecanoyl-sn-glycerol 3-phosphate → 1,2-Diacyl-sn-glycerol (dioctadecanoyl, n-C18:0) + Phosphate  (periplasm)

88. Phosphatidate phosphatase (periplasmic, n-C18:1)
   H2O + 1,2-dioctadec-11-enoyl-sn-glycerol 3-phosphate → 1,2-Diacyl-sn-glycerol (dioctadec-11-enoyl, n-C18:1) + Phosphate  (periplasm)

89. Phosphatidylglycerol phosphate phosphatase (periplasm, n-C14:0), EC 3.1.3.27
   H2O + Phosphatidylglycerophosphate (didodecanoyl, n-C12:0) → Phosphatidylglycerol (didodecanoyl, n-C12:0) + Phosphate  (periplasm)

90. Phospholipase A2 (phosphatidylglycerol, n-C12:0) (periplasm)
   H2O + Phosphatidylglycerol (didodecanoyl, n-C12:0) → 1-Acyl-sn-glycero-3-phosphoglycerol (n-C12:0) + Dodecanoate (n-C12:0) + H+  (periplasm)

91. Lysophospholipase L1 (2-acylglycerophosphoglycerol, n-C12:0) (periplasm)
   1-Acyl-sn-glycero-3-phosphoglycerol (n-C12:0) + H2O → Dodecanoate (n-C12:0) + Glycerophosphoglycerol + H+  (periplasm)

92. Phosphatidylglycerol phosphate phosphatase (periplasm, n-C14:0)
   H2O + Phosphatidylglycerophosphate (ditetradecanoyl, n-C14:0) → Phosphatidylglycerol (ditetradecanoyl, n-C14:0) + Phosphate  (periplasm)

93. Phospholipase A1 (phosphatidylglycerol, n-C14:0) (periplasm)
   H2O + Phosphatidylglycerol (ditetradecanoyl, n-C14:0) → 2-Acyl-sn-glycero-3-phosphoglycerol (n-C14:0) + H+ + Tetradecanoate (n-C14:0)  (periplasm)

94. Phosphatidylglycerol phosphate phosphatase (periplasm, n-C14:1)
   H2O + Phosphatidylglycerophosphate (ditetradec-7-enoyl, n-C14:1) → Phosphatidylglycerol (ditetradec-7-enoyl, n-C14:1) + Phosphate  (periplasm)

95. Cardiolipin synthase (periplasmic, n-C14:1)
   2 Phosphatidylglycerol (ditetradec-7-enoyl, n-C14:1) ⇌ Cardiolipin (tetratetradec-7-enoyl, n-C14:1) + Glycerol  (periplasm)

96. Cardiolipin hydrolase (periplasm, n-C14:1)
   Cardiolipin (tetratetradec-7-enoyl, n-C14:1) + H2O → H+ + 1,2-ditetradec-7-enoyl-sn-glycerol 3-phosphate + Phosphatidylglycerol (ditetradec-7-enoyl, n-C14:1)  (periplasm)

97. Phosphatidate phosphatase (periplasmic, n-C14:1)
   H2O + 1,2-ditetradec-7-enoyl-sn-glycerol 3-phosphate → 1,2-Diacyl-sn-glycerol (ditetradec-7-enoyl, n-C14:1) + Phosphate  (periplasm)

98. Phospholipase A1 (phosphatidylglycerol, n-C14:1) (periplasm)
   H2O + Phosphatidylglycerol (ditetradec-7-enoyl, n-C14:1) → 2-Acyl-sn-glycero-3-phosphoglycerol (n-C14:1) + H+ + Tetradecenoate (n-C14:1)  (periplasm)

99. Phosphatidylglycerol phosphate phosphatase (periplasm, n-C16:0), EC 3.1.3.27
   H2O + Phosphatidylglycerophosphate (dihexadecanoyl, n-C16:0) → Phosphatidylglycerol (dihexadecanoyl, n-C16:0) + Phosphate  (periplasm)

100. Phospholipase A1 (phosphatidylglycerol, n-C16:0) (periplasm)
   H2O + Phosphatidylglycerol (dihexadecanoyl, n-C16:0) → 2-Acyl-sn-glycero-3-phosphoglycerol (n-C16:0) + H+ + Hexadecanoate (n-C16:0)  (periplasm)

101. Phospholipase A2 (phosphatidylglycerol, n-C16:0) (periplasm)
   H2O + Phosphatidylglycerol (dihexadecanoyl, n-C16:0) → 1-Acyl-sn-glycero-3-phosphoglycerol (n-C16:0) + H+ + Hexadecanoate (n-C16:0)  (periplasm)

102. Lysophospholipase L1 (2-acylglycerophosphoglycerol, n-C16:0) (periplasm)
   1-Acyl-sn-glycero-3-phosphoglycerol (n-C16:0) + H2O → Glycerophosphoglycerol + H+ + Hexadecanoate (n-C16:0)  (periplasm)

103. Phosphatidylglycerol phosphate phosphatase (periplasm, n-C16:1), EC 3.1.3.27
   H2O + Phosphatidylglycerophosphate (dihexadec-9-enoyl, n-C16:1) → Phosphatidylglycerol (dihexadec-9-enoyl, n-C16:1) + Phosphate  (periplasm)

104. Phospholipase A1 (phosphatidylglycerol, n-C16:1) (periplasm)
   H2O + Phosphatidylglycerol (dihexadec-9-enoyl, n-C16:1) → 2-Acyl-sn-glycero-3-phosphoglycerol (n-C16:1) + H+ + Hexadecenoate (n-C16:1)  (periplasm)

105. Phosphatidylglycerol phosphate phosphatase (periplasm, n-C18:0), EC 3.1.3.27
   H2O + Phosphatidylglycerophosphate (dioctadecanoyl, n-C18:0) → Phosphatidylglycerol (dioctadecanoyl, n-C18:0) + Phosphate  (periplasm)

106. Phospholipase A1 (phosphatidylglycerol, n-C18:0) (periplasm)
   H2O + Phosphatidylglycerol (dioctadecanoyl, n-C18:0) → 2-Acyl-sn-glycero-3-phosphoglycerol (n-C18:0) + H+ + Octadecanoate (n-C18:0)  (periplasm)

107. Phospholipase A2 (phosphatidylglycerol, n-C18:0) (periplasm)
   H2O + Phosphatidylglycerol (dioctadecanoyl, n-C18:0) → 1-Acyl-sn-glycero-3-phosphoglycerol (n-C18:0) + H+ + Octadecanoate (n-C18:0)  (periplasm)

108. Lysophospholipase L1 (2-acylglycerophosphoglycerol, n-C18:0) (periplasm)
   1-Acyl-sn-glycero-3-phosphoglycerol (n-C18:0) + H2O → Glycerophosphoglycerol + H+ + Octadecanoate (n-C18:0)  (periplasm)

109. Phosphatidylglycerol phosphate phosphatase (periplasm, n-C18:1), EC 3.1.3.27
   H2O + Phosphatidylglycerophosphate (dioctadec-11-enoyl, n-C18:1) → Phosphatidylglycerol (dioctadec-11-enoyl, n-C18:1) + Phosphate  (periplasm)

110. Phospholipase A1 (phosphatidylglycerol, n-C18:1) (periplasm)
   H2O + Phosphatidylglycerol (dioctadec-11-enoyl, n-C18:1) → 2-Acyl-sn-glycero-3-phosphoglycerol (n-C18:1) + H+ + Octadecenoate (n-C18:1)  (periplasm)

111. Phospholipase A1 (phosphatidylethanolamine, n-C14:0) (periplasm)
   H2O + Phosphatidylethanolamine (ditetradecanoyl, n-C14:0) → 2-Acyl-sn-glycero-3-phosphoethanolamine (n-C14:0) + H+ + Tetradecanoate (n-C14:0)  (periplasm)

112. Phospholipase A1 (phosphatidylethanolamine, n-C14:1) (periplasm)
   H2O + Phosphatidylethanolamine (ditetradec-7-enoyl, n-C14:1) → 2-Acyl-sn-glycero-3-phosphoethanolamine (n-C14:1) + H+ + Tetradecenoate (n-C14:1)  (periplasm)

113. Phospholipase A1 (phosphatidylethanolamine, n-C16:1) (periplasm)
   H2O + Phosphatidylethanolamine (dihexadec-9enoyl, n-C16:1) → 2-Acyl-sn-glycero-3-phosphoethanolamine (n-C16:1) + H+ + Hexadecenoate (n-C16:1)  (periplasm)

114. Phospholipase A1 (phosphatidylethanolamine, n-C18:1) (periplasm)
   H2O + Phosphatidylethanolamine (dioctadec-11-enoyl, n-C18:1) → 2-Acyl-sn-glycero-3-phosphoethanolamine (n-C18:1) + H+ + Octadecenoate (n-C18:1)  (periplasm)

115. Phospholipase A2 (phosphatidylethanolamine, n-C12:0) (periplasm)
   H2O + Phosphatidylethanolamine (didodecanoyl, n-C12:0) → 1-Acyl-sn-glycero-3-phosphoethanolamine (n-C12:0) + Dodecanoate (n-C12:0) + H+  (periplasm)

116. Lysophospholipase L1 (2-acylglycerophosphoethanolamine, n-C12:0) (periplasm)
   1-Acyl-sn-glycero-3-phosphoethanolamine (n-C12:0) + H2O → Dodecanoate (n-C12:0) + Sn-Glycero-3-phosphoethanolamine + H+  (periplasm)

117. Phospholipase A2 (phosphatidylethanolamine, n-C16:0) (periplasm)
   H2O + Phosphatidylethanolamine (dihexadecanoyl, n-C16:0) → 1-Acyl-sn-glycero-3-phosphoethanolamine (n-C16:0) + H+ + Hexadecanoate (n-C16:0)  (periplasm)

118. Lysophospholipase L1 (2-acylglycerophosphoethanolamine, n-C16:0) (periplasm)
   1-Acyl-sn-glycero-3-phosphoethanolamine (n-C16:0) + H2O → Sn-Glycero-3-phosphoethanolamine + H+ + Hexadecanoate (n-C16:0)  (periplasm)

119. Phospholipase A2 (phosphatidylethanolamine, n-C18:0) (periplasm)
   H2O + Phosphatidylethanolamine (dioctadecanoyl, n-C18:0) → 1-Acyl-sn-glycero-3-phosphoethanolamine (n-C18:0) + H+ + Octadecanoate (n-C18:0)  (periplasm)

120. Lysophospholipase L1 (2-acylglycerophosphoethanolamine, n-C18:0) (periplasm)
   1-Acyl-sn-glycero-3-phosphoethanolamine (n-C18:0) + H2O → Sn-Glycero-3-phosphoethanolamine + H+ + Octadecanoate (n-C18:0)  (periplasm)

121. Sulfite reductase
   5 H+ + 3 NADH + Sulfite → 3 H2O + Hydrogen sulfide + 3 NAD+  (cytosol)

Genes: WP_092040073.1, WP_092035925.1, WP_092036082.1, WP_092035933.1, WP_092035577.1, WP_092037984.1, WP_092035934.1, WP_092038911.1, WP_092040450.1, WP_092039522.1, WP_092040460.1, WP_092036294.1, WP_092041070.1, WP_092039433.1

Subsystem: Glycerophospholipid metabolism